violdelphin biosynthesis

Organism: Anacardium occidentale
Source: CashewCyc enzyme list, placed on PMN pathways by enzyme name (computationally predicted pathway/genome database)

Steps:
1. UDP-β-L-rhamnose + delphinidin-3-O-β-D-glucoside => delphinidin 3-rutinoside + UDP + H+ (EC 2.4.1.-; RXN-15350)
   no enzyme is linked to this step in the database
2. delphinidin 3-rutinoside + 1-O-4-hydroxybenzoyl-β-D-glucose => delphinidin 3-O-rutinoside-7-O-glucoside + 4-hydroxybenzoate (EC 2.4.1.-; RXN-15351)
   no enzyme is linked to this step in the database
3. delphinidin 3-O-rutinoside-7-O-glucoside + 1-O-4-hydroxybenzoyl-β-D-glucose => delphinidin 3-O-rutinoside-7-O-(6-O-(p-hydroxybenzoyl)-glucoside) + D-glucopyranose (EC 2.3.1.-; RXN-15352)
   enzyme: delphinidin3-rutinoside 7-glucoside acyltransferase, encoded by Anaoc.0816s0001, Anaoc.0816s0002, Anaoc.0816s0003, Anaoc.0816s0004, Anaoc.1604s0001, Anaoc.0003s1085, Anaoc.0003s1084, Anaoc.0003s1086, Anaoc.0011s0150, Anaoc.0011s0056, Anaoc.0011s0149, Anaoc.0011s0147, Anaoc.0011s0152, Anaoc.0019s0885, Anaoc.0011s0148, Anaoc.0019s0886, Anaoc.0011s0055, Anaoc.0019s0887, Anaoc.0011s0057, Anaoc.0011s0151, Anaoc.0011s0153, Anaoc.0011s0060
4. delphinidin 3-O-rutinoside-7-O-(6-O-(p-hydroxybenzoyl)-glucoside) + 1-O-4-hydroxybenzoyl-β-D-glucose => delphinidin 3-O-rutinoside-7-O-(6-O-(4-O-(glucosyl)-oxybenzoyl)-glucoside) + 4-hydroxybenzoate + H+ (EC 2.4.1.-; RXN-15353)
   no enzyme is linked to this step in the database
5. delphinidin 3-O-rutinoside-7-O-(6-O-(4-O-(glucosyl)-oxybenzoyl)-glucoside) + 1-O-4-hydroxybenzoyl-β-D-glucose => violdelphin + D-glucopyranose (EC 2.3.1.-; RXN-15354)
   enzyme: delphinidin 3-O-rutinoside-7-O-(6-O-(4-O-(glucosyl)-oxybenzoyl)-glucoside acyltransferase, encoded by Anaoc.0816s0001, Anaoc.0816s0002, Anaoc.0816s0003, Anaoc.0816s0004, Anaoc.1604s0001, Anaoc.0003s1085, Anaoc.0003s1084, Anaoc.0003s1086, Anaoc.0011s0150, Anaoc.0011s0056, Anaoc.0011s0149, Anaoc.0011s0147, Anaoc.0011s0152, Anaoc.0019s0885, Anaoc.0011s0148, Anaoc.0019s0886, Anaoc.0011s0055, Anaoc.0019s0887, Anaoc.0011s0057, Anaoc.0011s0151, Anaoc.0011s0153, Anaoc.0011s0060

Genes (22): Anaoc.0816s0001, Anaoc.0816s0002, Anaoc.0816s0003, Anaoc.0816s0004, Anaoc.1604s0001, Anaoc.0003s1085, Anaoc.0003s1084, Anaoc.0003s1086, Anaoc.0011s0150, Anaoc.0011s0056, Anaoc.0011s0149, Anaoc.0011s0147, Anaoc.0011s0152, Anaoc.0019s0885, Anaoc.0011s0148, Anaoc.0019s0886, Anaoc.0011s0055, Anaoc.0019s0887, Anaoc.0011s0057, Anaoc.0011s0151, Anaoc.0011s0153, Anaoc.0011s0060

Identifier: PWY-7458
Pathway class: Anthocyanin Biosynthesis
Linked pathways: delphinidin-3-O-β-D-glucoside -> anthocyanin biosynthesis (delphinidin 3-O-glucoside)
Expected taxonomic range: Magnoliopsida
Expected taxonomic range: Magnoliopsida
References: PMID 19554240, 7763601, 17174991, 12353624, 20971893, 22673029, 24179131

Summary (from the reference record of this pathway):
The occurrence of 7-polyacylated anthocyanins as the main pigments inducing blue color(s) in flowers has been reported from various plant families [PMID 19554240]. Many of them are delphinidin derivatives which have been found in the Campanulaceae family, for instance violdelphin (this pathway) [PMID 7763601], campanin [PMID 7763601] and platyconin but also in the Asteracea family where cinerarin dominates and the Goodeniaceae family with Leschenaultia blue anthocyanin 1 as the principal blue flower pigment [PMID 17174991]. The formation and color depth of the blue hues depend on the developmental stage of the sepals during anthesis [PMID 12353624] or the genetic constitution of the plants which in turn reflects the activation and specificities of the involved enzymes. The formation of delphinidin 3-O-rutinoside from delphinidin-3-O-β-D-glucoside is considered the first committed step in the violdelphin biosynthesis followed by the crucial step of the 7-O-glucosylation of the delphinidin 3-rutinoside to yield delphinidin 3-O-rutinoside-7-O-glucoside [PMID 20971893, 22673029]. The anthocyanin 3,7-diglucosides are also the initial point for the biosynthesis of pigments other than delphinidin derivatives (see cyanidin 3,7-diglucoside polyacylation biosynthesis). The noteworthiness of this pathway is the utilization of one acyl-glucose donor, i.e. 1-O-4-hydroxybenzoyl-β-D-glucose by both glucosyltransferases and acetyltransferases which further furnish the delphinidin 7-O-side chain. The donor provides both glucosyl- and p-hydroxybenzoyl groups and in doing so serves as a zwitter donor in the violdelphin biosynthesis [PMID 24179131]. The two acylation steps in the pathway, i.e. the conversion of delphinidin 3-O-rutinoside-7-O-glucoside to delphinidin 3-O-rutinoside-7-O-(6-O-(p-hydroxybenzoyl)-glucoside) and delphinidin 3-O-rutinoside-7-O-(6-O-(4-O-(glucosyl)-oxybenzoyl)-glucoside) to violdelphin have been demonstrated in crude extracts from sepals of Delphinium grandiflorum. Although the cDNA (SCPL2) for the acyl-glucose dependent anthocyanin glucoside(s) acyltransferase was obtained the expression in an recombinant organism failed but its molecular function could be confirmed in vivo in white Delphinium varieties where the gene was absent [PMID 24179131]. Two cDNA's encoding for the acyl-glucose dependent anthocyanin 7-O-(6-O-(p-hydroxybenzoyl)-glucoside) glucosyltransferase catalyzing the conversion of delphinidin 3-O-rutinoside-7-O-(6-O-(p-hydroxybenzoyl)-glucoside) to delphinidin 3-O-rutinoside-7-O-(6-O-(4-O-(glucosyl)-oxybenzoyl)-glucoside) were also isolated, expressed in E. coli and biochemically identified. Both, glucosyltransferase and acyltransferase were localized to the vacuole which coincides with the localization of violdelphin [PMID 24179131] and the occurrence of other enzymes of the pathway [PMID 20971893, 22673029].
